Inorganic Ion Transport and Metabolism in Micromonospora siamensis DSM 45097
Subsystem of EMBL GEMs Micromonospora siamensis DSM 45097, a genome-scale metabolic model of Micromonospora siamensis DSM 45097. It holds 38 reactions and 24 genes.
The model file names no subsystems; reactions are grouped by the subsystem or pathway that their identifiers have in BiGG, VMH, KEGG or MetaCyc, so a group may be only a fragment of its pathway.

reaction | equation | compartment | EC | gene rule | PMID
CAt6pp: Calcium / sodium antiporter (1:1) | Calcium [cytosol] + Sodium [periplasm] ⇌ Sodium [cytosol] + Calcium [periplasm] | several | - | WP_088969274.1 | -
CLt3_2pp: Chloride transport out via proton antiport (2:1) (periplasm) | H+ [cytosol] + 2 Chloride [periplasm] → 2 Chloride [cytosol] + H+ [periplasm] | several | - | WP_088971086.1 | -
CU2abcpp: Copper (Cu+2) ABC transporter (periplasm) | ATP [cytosol] + Cu2+ [cytosol] + H2O [cytosol] → ADP [cytosol] + H+ [cytosol] + Phosphate [cytosol] + Cu2+ [periplasm] | several | 3.6.3.4 | WP_088969535.1 | -
FDMO2: FMNH2-dependent monooxygenase (methanesulfonate) | Reduced FMN + Methanesulfonate + O2 → Formaldehyde + FMN + H+ + H2O + Sulfite | cytosol | 1.14.14.5 | WP_088972598.1 | -
FDMO4: FMNH2-dependent monooxygenase (butanesulfonate) | Butanesulfonate + Reduced FMN + O2 → Butanal + FMN + H+ + H2O + Sulfite | cytosol | 1.14.14.5 | WP_088972598.1 | -
FE2abcpp: Iron (II) transport via ABC system (periplasm) | ATP [cytosol] + H2O [cytosol] + Fe2+ [periplasm] → ADP [cytosol] + Fe2+ [cytosol] + H+ [cytosol] + Phosphate [cytosol] | several | - | WP_088972744.1 or WP_088973745.1 | -
FEENTERabcpp: Fe-enterobactin transport via ABC system (periplasm) | ATP [cytosol] + H2O [cytosol] + Fe-enterobactin [periplasm] → ADP [cytosol] + Fe-enterobactin [cytosol] + H+ [cytosol] + Phosphate [cytosol] | several | 3.6.3.34 | - | -
ENTERES2: Enterochelin Esterase (Fe containing) | Fe-enterobactin + 3 H2O → 3 2,3-dihydroxybenzoylserine + Fe3+ + 3 H+ | cytosol | - | WP_088969572.1 | -
FEENTERR3: Fe-enterobactin reduction (Fe(III)-unloading) | 2 Fe-enterobactin + Reduced riboflavin → 2 Enterochelin + 2 Fe2+ + 2 H+ + Riboflavin | cytosol | - | - | -
ENTERES: Enterochelin Esterase | Enterochelin + 3 H2O → 3 2,3-dihydroxybenzoylserine + 3 H+ | cytosol | 3.1.1 | WP_088969572.1 | -
FEENTERtex: Enterochelin transport (secretion periplasm) | Enterochelin [periplasm] + H+ [periplasm] → H+ [cytosol] + Enterochelin [extracellular space] | several | - | - | -
FEROpp: Ferroxidase | 4 Fe2+ + 4 H+ + O2 → 4 Fe3+ + 2 H2O | periplasm | 1.16.3.1 | WP_088973475.1 | -
MG2uabcpp: Magnesium (Mg+2) ABC transporter (ubtake, periplasm) | ATP [cytosol] + H2O [cytosol] + Magnesium [periplasm] → ADP [cytosol] + H+ [cytosol] + Magnesium [cytosol] + Phosphate [cytosol] | several | 3.6.3.2 | WP_088973495.1 | -
NAt3_2pp: Sodium proton antiporter (H:NA is 2) (periplasm) | Sodium [cytosol] + 2 H+ [periplasm] → 2 H+ [cytosol] + Sodium [periplasm] | several | - | WP_088971731.1 | -
NAt3pp: Sodium transport out via proton antiport (cytoplasm to periplasm) | Sodium [cytosol] + H+ [periplasm] → H+ [cytosol] + Sodium [periplasm] | several | - | WP_088971609.1 or WP_088972348.1 | -
NH4tpp: Ammonia reversible transport (periplasm) | Ammonium [periplasm] ⇌ Ammonium [cytosol] | several | - | none (spontaneous) | -
NO2t2rpp: Nitrite transport in via proton symport, reversible (periplasm) | H+ [periplasm] + Nitrite [periplasm] ⇌ H+ [cytosol] + Nitrite [cytosol] | several | - | WP_088970644.1 | -
O2tpp: O2 transport via diffusion (periplasm) | O2 [periplasm] ⇌ O2 [cytosol] | several | - | none (spontaneous) | -
PIt2rpp: Phosphate reversible transport via symport (periplasm) | H+ [periplasm] + Phosphate [periplasm] ⇌ H+ [cytosol] + Phosphate [cytosol] | several | - | WP_088968657.1 | -
SALCHS4FEabcpp: Salmochelin S4 Fe III transport via ABC system periplasm | ATP [cytosol] + H2O [cytosol] + Salmochelin-S4-Fe-III [periplasm] → ADP [cytosol] + H+ [cytosol] + Phosphate [cytosol] + Salmochelin-S4-Fe-III [cytosol] | several | - | - | -
SALCHS4FER3: Salmochelin S4 Fe III reduction Fe III unloading | Reduced riboflavin + 2 Salmochelin-S4-Fe-III → 2 Fe2+ + 2 H+ + Riboflavin + 2 Salmochelin-S4 | cytosol | - | - | -
SALCHS4tex: Salmochelin S4 transport secretion periplasm | H+ [periplasm] + Salmochelin-S4 [periplasm] → H+ [cytosol] + Salmochelin-S4 [extracellular space] | several | - | - | -
CD2abcpp: Cadmium (Cd+2) ABC transporter (periplasm) | ATP [cytosol] + Cadmium [cytosol] + H2O [cytosol] → ADP [cytosol] + H+ [cytosol] + Phosphate [cytosol] + Cadmium [periplasm] | several | 3.6.3.46 | WP_088969535.1 | -
CD2tpp: Cadmium (+2) transport in via permease (no H+) | Cadmium [periplasm] → Cadmium [cytosol] | several | - | - | -
CD2t3pp: Cadmium (Cd+2) transport out via proton antiport (periplasm) | Cadmium [cytosol] + H+ [periplasm] → H+ [cytosol] + Cadmium [periplasm] | several | - | WP_088973936.1 | -
COBALT2abcpp: Cobalt (Co+2) ABC transporter (periplasm) | ATP [cytosol] + Co2+ [cytosol] + H2O [cytosol] → ADP [cytosol] + H+ [cytosol] + Phosphate [cytosol] + Co2+ [periplasm] | several | - | WP_088969535.1 or WP_088970587.1 | -
COBALT2tpp: Cobalt transport in via permease (no H+) | Co2+ [periplasm] → Co2+ [cytosol] | several | - | - | -
COBALT2t3pp: Cobalt (Co+2) transport out via proton antiport (periplasm) | Co2+ [cytosol] + H+ [periplasm] → H+ [cytosol] + Co2+ [periplasm] | several | - | WP_088973936.1 | -
Kt2pp: Potassium transport in via proton symport (periplasm) | H+ [periplasm] + Potassium [periplasm] → H+ [cytosol] + Potassium [cytosol] | several | - | WP_088969636.1 or WP_088973606.1 | -
Kt3pp: Potassium transport out via proton antiport (periplasm) | Potassium [cytosol] + H+ [periplasm] → H+ [cytosol] + Potassium [periplasm] | several | - | WP_088971609.1 | -
MN2t3pp: Manganese (Mn+2) transport out via proton antiport (periplasm) | Mn2+ [cytosol] + H+ [periplasm] → H+ [cytosol] + Mn2+ [periplasm] | several | - | WP_088973936.1 | -
MNabc_1: Manganese Mn2 transport via ABC system periplasm | ATP [cytosol] + H2O [cytosol] + Mn2+ [periplasm] → ADP [cytosol] + H+ [cytosol] + Mn2+ [cytosol] + Phosphate [cytosol] | several | 3.6.3.35 | WP_088972682.1 and WP_088972683.1 and WP_088972684.1 | -
NI2abcpp: Nickle (Ni+2) ABC transporter (periplasm) | ATP [cytosol] + H2O [cytosol] + Nickel [cytosol] → ADP [cytosol] + H+ [cytosol] + Phosphate [cytosol] + Nickel [periplasm] | several | 3.6.3.24 | WP_088969535.1 | -
NI2uabcpp: Nickel transport via ABC system (uptake, periplasm) | ATP [cytosol] + H2O [cytosol] + Nickel [periplasm] → ADP [cytosol] + H+ [cytosol] + Nickel [cytosol] + Phosphate [cytosol] | several | 3.6.3.24 | WP_088970113.1 and WP_088970115.1 and WP_088970116.1 | -
NI2t3pp: Nickle (Ni+2) transport out via proton antiport (periplasm) | Nickel [cytosol] + H+ [periplasm] → H+ [cytosol] + Nickel [periplasm] | several | - | WP_088973936.1 | -
ZN2abcpp: Zinc (Zn+2) ABC transporter, efflux (periplasm) | ATP [cytosol] + H2O [cytosol] + Zinc [cytosol] → ADP [cytosol] + H+ [cytosol] + Phosphate [cytosol] + Zinc [periplasm] | several | 3.6.3.5 | WP_088969535.1 | -
ZNabcpp: Zinc (Zn+2) transport via ABC system (periplasm) | ATP [cytosol] + H2O [cytosol] + Zinc [periplasm] → ADP [cytosol] + H+ [cytosol] + Phosphate [cytosol] + Zinc [cytosol] | several | 3.6.3.5 | WP_088972682.1 and WP_088972683.1 and WP_088972684.1 | -
ZN2t3pp: Zinc (Zn+2) transport out via proton antiport (periplasm) | Zinc [cytosol] + H+ [periplasm] → H+ [cytosol] + Zinc [periplasm] | several | - | WP_088973936.1 | -